EMBL GEMs Noviherbaspirillum denitrificans TSA40: Tyrosine, Tryptophan, and Phenylalanine Metabolism
Organism: Noviherbaspirillum denitrificans TSA40
20 reactions and 29 genes.
The model file names no subsystems; reactions are grouped by the subsystem or pathway that their identifiers have in BiGG, VMH, KEGG or MetaCyc, so a group may be only a fragment of its pathway.

- D-Erythrose 4-phosphate + H2O + Phosphoenolpyruvate => 2-Dehydro-3-deoxy-D-arabino-heptonate 7-phosphate + Phosphate in the cytosol. 3-deoxy-D-arabino-heptulosonate 7-phosphate synthetase (EC 2.5.1.54), encoded by WP_088706614.1 or WP_088708706.1.
- 2-Dehydro-3-deoxy-D-arabino-heptonate 7-phosphate => 3-Dehydroquinate + Phosphate in the cytosol. 3-dehydroquinate synthase (EC 4.2.3.4), no gene assigned.
- 3-Dehydroquinate => 3-Dehydroshikimate + H2O in the cytosol. 3-dehydroquinate dehydratase, irreversible (EC 4.2.1.10), encoded by WP_088705959.1 or WP_088707184.1 or WP_088710679.1.
- 3-Dehydroshikimate + H+ + NADPH <=> NADP+ + Shikimate in the cytosol. Shikimate dehydrogenase (EC 1.1.1.282), encoded by WP_088705951.1 or WP_088706446.1 or WP_088708471.1 or WP_088708473.1 or WP_088708975.1.
- ATP + Shikimate => ADP + H+ + Shikimate 5-phosphate in the cytosol. Shikimate kinase (EC 2.7.1.71), no gene assigned.
- Phosphoenolpyruvate + Shikimate 5-phosphate <=> 5-O-(1-Carboxyvinyl)-3-phosphoshikimate + Phosphate in the cytosol. 3-phosphoshikimate 1-carboxyvinyltransferase (EC 2.5.1.19), encoded by WP_088710129.1 or WP_088710249.1.
- 5-O-(1-Carboxyvinyl)-3-phosphoshikimate => Chorismate + Phosphate in the cytosol. Chorismate synthase (EC 4.2.3.5), encoded by WP_088705884.1.
- Chorismate + L-Glutamine => Anthranilate + L-Glutamate + H+ + Pyruvate in the cytosol. Anthranilate synthase (EC 4.1.3.27), encoded by WP_088706769.1 or WP_088707650.1.
- Anthranilate + 5-Phospho-alpha-D-ribose 1-diphosphate => Diphosphate + N-(5-Phospho-D-ribosyl)anthranilate in the cytosol. Anthranilate phosphoribosyltransferase (EC 2.4.2.18), encoded by WP_088706769.1 or WP_088707622.1.
- N-(5-Phospho-D-ribosyl)anthranilate => 1-(2-Carboxyphenylamino)-1-deoxy-D-ribulose 5-phosphate in the cytosol. Phosphoribosylanthranilate isomerase (irreversible) (EC 5.3.1.24), encoded by WP_088705892.1.
- 1-(2-Carboxyphenylamino)-1-deoxy-D-ribulose 5-phosphate + H+ => C'-(3-Indolyl)-glycerol 3-phosphate + CO2 + H2O in the cytosol. Indole-3-glycerol-phosphate synthase (EC 4.1.1.48), encoded by WP_088707623.1.
- C'-(3-Indolyl)-glycerol 3-phosphate + L-Serine => Glyceraldehyde 3-phosphate + H2O + L-Tryptophan in the cytosol. Tryptophan synthase (indoleglycerol phosphate) (EC 4.2.1.20), encoded by (WP_088705893.1 and WP_088705894.1) or (WP_088705894.1 and WP_088709928.1).
- C'-(3-Indolyl)-glycerol 3-phosphate => Glyceraldehyde 3-phosphate + Indole in the cytosol. Tryptophan synthase (indoleglycerol phosphate) (EC 4.2.1.20), encoded by WP_088705894.1.
- Indole + L-Serine => H2O + L-Tryptophan in the cytosol. Tryptophan synthase (indole) (EC 4.2.1.20), encoded by WP_088705893.1.
- 2-Oxoglutarate + L-Phenylalanine <=> L-Glutamate + Phenylpyruvate in the cytosol. Phenylalanine transaminase (EC 2.6.1.9), encoded by WP_088706105.1 or WP_088706579.1 or WP_088708464.1 or WP_088709127.1 or WP_088709416.1 or WP_088710070.1 or WP_088710128.1.
- 2-Oxoglutarate + L-Tyrosine <=> 3-(4-Hydroxyphenyl)pyruvate + L-Glutamate in the cytosol. Tyrosine transaminase (EC 2.6.1.1, 2.6.1.5, 2.6.1.57), encoded by WP_088706105.1 or WP_088708464.1 or WP_088709127.1 or WP_088710070.1 or WP_088710128.1.
- Chorismate => Prephenate in the cytosol. Chorismate mutase (EC 5.4.99.5), encoded by WP_088710127.1.
- NAD+ + Prephenate => 3-(4-Hydroxyphenyl)pyruvate + CO2 + NADH in the cytosol. Prephenate dehydrogenase (EC 1.3.1.12), encoded by WP_088710249.1.
- H+ + Prephenate => CO2 + H2O + Phenylpyruvate in the cytosol. Prephenate dehydratase (EC 4.2.1.91), encoded by WP_088710127.1.
- NAD+ + Quinate <=> 3-Dehydroquinate + 2 H+ + NADH in the cytosol. Quinate dehydrogenase (EC 1.1.1.282), encoded by WP_088708975.1.